Pathway: Sulfur metabolism - Pseudomonas lurida
KEGG pathway pfx00920
Organism: Pseudomonas lurida (Prokaryotes > Bacteria > other Gammaproteobacteria > Pseudomonas)
Projected from a reference pathway through KEGG orthologs, so not all of it need apply to this organism.
Class: Metabolism > Energy metabolism

Assimilatory sulfate reduction, sulfate => H2S (module M00176, complete in this genome):
Step 1: Sulfate <=> Adenylyl sulfate. ATP + Sulfate <=> Diphosphate + Adenylyl sulfate (R00529, EC 2.7.7.4). Catalysed by bifunctional enzyme CysN/CysC: A7318_02720; sulfate adenylyltransferase subunit 2: A7318_02725.
Step 2: Adenylyl sulfate => 3'-Phosphoadenylyl sulfate. ATP + Adenylyl sulfate <=> ADP + 3'-Phosphoadenylyl sulfate (R00509, EC 2.7.1.25). Catalysed by adenylylsulfate kinase: A7318_08960; bifunctional enzyme CysN/CysC: A7318_02720.
Step 3: 3'-Phosphoadenylyl sulfate => Sulfite. Thioredoxin + 3'-Phosphoadenylyl sulfate <=> Thioredoxin disulfide + Sulfite + Adenosine 3',5'-bisphosphate (R02021, EC 1.8.4.8). Catalysed by phosphoadenosine phosphosulfate reductase: A7318_19895.
Step 4: Sulfite <=> Hydrogen sulfide. Hydrogen sulfide + 3 NADP+ + 3 H2O <=> Sulfite + 3 NADPH + 3 H+ (R00858, EC 1.8.1.2). Catalysed by sulfite reductase (NADPH) flavoprotein alpha-component: A7318_03420, A7318_12250; sulfite reductase (NADPH) hemoprotein beta-component: A7318_11220.

Cysteine biosynthesis, serine => cysteine (module M00021, complete in this genome):
Step 1: L-Serine => O-Acetyl-L-serine. L-Serine + Acetyl-CoA <=> O-Acetyl-L-serine + CoA (R00586, EC 2.3.1.30). Catalysed by serine O-acetyltransferase: A7318_00515, A7318_07350, A7318_19830, A7318_21960.
Step 2: O-Acetyl-L-serine + Hydrogen sulfide => L-Cysteine. O-Acetyl-L-serine + Hydrogen sulfide <=> L-Cysteine + Acetate (R00897, EC 2.5.1.47). Catalysed by cysteine synthase: A7318_06860, A7318_19825.

Dimethylsulfoniopropionate (DMSP) degradation, demethylation pathway, DMSP => methanethiol (module M00990, partly present):
Step 1: S,S-Dimethyl-beta-propiothetin => 3-(Methylthio)propanoate. Reaction R10333. No gene is listed for this step.
Step 2: 3-(Methylthio)propanoate => 3-(Methylthio)propanoyl-CoA. Reaction R10820. No gene is listed for this step.
Step 3: 3-(Methylthio)propanoyl-CoA => 3-(Methylthio)acryloyl-CoA. 3-(Methylthio)propanoyl-CoA + Acceptor <=> 3-(Methylthio)acryloyl-CoA + Reduced acceptor (R11130, EC 1.3.99.41). Catalysed by 3-(methylsulfanyl)propanoyl-CoA dehydrogenase: A7318_24785, A7318_24790, A7318_24800.
Step 4: 3-(Methylthio)acryloyl-CoA => Methanethiol + Acetaldehyde. 3-(Methylthio)acryloyl-CoA + 2 H2O <=> Acetaldehyde + Methanethiol + CoA + CO2 (R10936, EC 4.2.1.155). Catalysed by (methylthio)acryloyl-CoA hydratase: A7318_10225.

Further reactions:
3'-Phosphoadenylyl sulfate => Adenylyl sulfate. 3'-Phosphoadenylyl sulfate + H2O <=> Adenylyl sulfate + Orthophosphate (R00508, EC 3.1.3.7). Catalysed by 3'(2'), 5'-bisphosphate nucleotidase: A7318_00670.
O-Succinyl-L-homoserine + Hydrogen sulfide => Succinate + L-Homocysteine. O-Succinyl-L-homoserine + Hydrogen sulfide <=> L-Homocysteine + Succinate (R01288, EC 2.5.1.-). Catalysed by O-succinylhomoserine sulfhydrylase: A7318_17705.
Hydrogen sulfide => Polysulfide. n Hydrogen sulfide + n Quinone <=> Polysulfide + n Hydroquinone (R10152, EC 1.8.5.4). Catalysed by sulfide:quinone oxidoreductase: A7318_16990.
Thiosulfate => Sulfite. Thiosulfate + Cyanide ion <=> Sulfite + Thiocyanate (R01931, EC 2.8.1.1). Catalysed by thiosulfate/3-mercaptopyruvate sulfurtransferase: A7318_02510, A7318_25630; thiosulfate sulfurtransferase: A7318_24655.
L-Homoserine => O-Succinyl-L-homoserine. Succinyl-CoA + L-Homoserine <=> CoA + O-Succinyl-L-homoserine (R01777, EC 2.3.1.46). Catalysed by homoserine O-acetyltransferase/O-succinyltransferase: A7318_25535.
Taurine => Sulfite. Taurine + 2-Oxoglutarate + Oxygen <=> Sulfite + Aminoacetaldehyde + Succinate + CO2 (R05320, EC 1.14.11.17). Catalysed by taurine dioxygenase: A7318_00535.
Alkanesulfonate => Sulfite. Alkanesulfonate + Reduced FMN + Oxygen <=> Aldehyde + FMN + Sulfite + H2O (R07210, EC 1.14.14.5). Catalysed by FMN reductase: A7318_08685, A7318_25960; alkanesulfonate monooxygenase: A7318_08690, A7318_15235, A7318_25950.
Dimethyl sulfone => Methanesulfonic acid. Dimethyl sulfone + 2 Reduced FMN + 2 Oxygen <=> Methanesulfonic acid + Formaldehyde + 2 FMN + 2 H2O (R10203, EC 1.14.14.35). Catalysed by dimethylsulfone monooxygenase: A7318_10870.
Methanesulfonic acid => Sulfite. Methanesulfonic acid + Reduced FMN + Oxygen <=> FMN + Sulfite + H2O + Formaldehyde (R10206, EC 1.14.14.34, 1.14.14.5). Catalysed by FMN reductase: A7318_08685, A7318_25960; alkanesulfonate monooxygenase: A7318_08690, A7318_15235, A7318_25950.

Other genes on the map:
A7318_07955: thiosulfate transporter subunit [K02048]
A7318_00115: ABC transporter permease [K23163]
A7318_00110: sulfate ABC transporter permease subunit CysT [K02046]
A7318_00105: sulfate ABC transporter permease subunit CysW [K02047]
A7318_00100: sulfate ABC transporter ATP-binding protein [K02045; EC 7.3.2.3]
A7318_00550: taurine ABC transporter substrate-binding protein [K15551]
A7318_25975: taurine ABC transporter substrate-binding protein [K15551]
A7318_00540: taurine ABC transporter permease [K15552]
tauB (A7318_00545): taurine transporter ATP-binding subunit [K10831; EC 7.6.2.7]
A7318_00375: nitrate ABC transporter substrate-binding protein [K15553]
A7318_11870: sulfonate ABC transporter substrate-binding protein [K15553]
A7318_15075: ABC transporter substrate-binding protein [K15553]
A7318_15080: ABC transporter substrate-binding protein [K15553]
A7318_15210: ABC transporter substrate-binding protein [K15553]
A7318_16220: sulfonate ABC transporter substrate-binding protein [K15553]
A7318_17350: aliphatic sulfonate ABC transporter substrate-binding protein [K15553]
A7318_18050: alkanesulfonate transporter [K15553]
A7318_20980: aliphatic sulfonate ABC transporter substrate-binding protein [K15553]
A7318_25955: ABC transporter substrate-binding protein [K15553]
A7318_00365: ABC transporter permease [K15554]
A7318_11875: ABC transporter permease [K15554]
ssuC (A7318_25945): alkanesulfonate transporter permease subunit [K15554]
A7318_00370: sulfonate ABC transporter ATP-binding protein [K15555; EC 7.6.2.14]
A7318_11880: sulfonate ABC transporter ATP-binding protein [K15555; EC 7.6.2.14]
A7318_25940: aliphatic sulfonates ABC transporter ATP-binding protein [K15555; EC 7.6.2.14]

Modules complete in this genome:
Cysteine biosynthesis, serine => cysteine (M00021)
Assimilatory sulfate reduction, sulfate => H2S (M00176)
